MapMan bin: Solute transport > channels > anion channel (QUAC/ALMT)
Species: Salvia bowleyana
Database: MapMan bin assignment (PLAZA 5.0)
Identifier: 24.3.11
Parent bin: Solute transport > channels

Genes assigned to this bin (18):
SalBow1G1830, SalBow1G5392, SalBow2G2277, SalBow3G1269, SalBow3G1339, SalBow3G2609, SalBow3G3042, SalBow4G0843, SalBow4G0912, SalBow5G0530, SalBow5G2415, SalBow5G3493, SalBow6G0793, SalBow6G5329, SalBow6G6935, SalBow6G7014, SalBow8G1050, SalBow8G2282
